A KEGG organism pathway
Organism: Physeter macrocephalus (sperm whale) (Eukaryotes > Animals > Mammals > Artiodactyla)
Derived from the reference map by orthology, which does not show that the pathway is active here.

## Reactions
- Phosphatidylcholine => Linoleate. Phosphatidylcholine + H2O <=> 1-Acyl-sn-glycero-3-phosphocholine + Linoleate (R07064, EC 3.1.1.4). Catalysed by secretory phospholipase A2: PLA2G10 (102973811), PLA2G1B (102974314), 102977405, PLA2G12A (102981090), PLA2G5 (102988713), PLA2G3 (102989284), PLA2G2C (102989306), PLA2G2F (102989577), PLA2G2D (102989842), PLA2G12B (102994568); phospholipase B1, membrane-associated: PLB1 (114487280); cytosolic phospholipase A2: PLA2G4D (102983188), PLA2G4F (102983681), PLA2G4E (102984239), PLA2G4A (102985111); HRAS-like suppressor 3: 102988839.
- Linoleate => (9Z,11E)-(13S)-13-Hydroperoxyoctadeca-9,11-dienoic acid. Linoleate + Oxygen <=> (9Z,11E)-(13S)-13-Hydroperoxyoctadeca-9,11-dienoic acid (R03626, EC 1.13.11.33). Catalysed by arachidonate 15-lipoxygenase: ALOX15 (102986457).
- Linoleate => 9(10)-EpOME. Linoleate + Oxygen + NADPH + H+ <=> 9(10)-EpOME + NADP+ + H2O (R07055, EC 1.14.14.1, 1.14.14.-). Catalysed by cytochrome P450 family 1 subfamily A2: 102984795; cytochrome P450 family 2 subfamily C: 102978514, 102990258; cytochrome P450 family 2 subfamily E1: 102993260; cytochrome P450 family 2 subfamily J: CYP2J2 (102995526); cytochrome P450 family 3 subfamily A: 102979137.
- Linoleate => 12(13)-EpOME. Linoleate + Oxygen + NADPH + H+ <=> 12(13)-EpOME + NADP+ + H2O (R07056, EC 1.14.14.1, 1.14.14.-). Catalysed by cytochrome P450 family 1 subfamily A2: 102984795; cytochrome P450 family 2 subfamily C: 102978514, 102990258; cytochrome P450 family 2 subfamily E1: 102993260; cytochrome P450 family 2 subfamily J: CYP2J2; cytochrome P450 family 3 subfamily A: 102979137.

This pathway is Linoleic acid metabolism - Physeter macrocephalus (sperm whale).
KEGG pathway pcad00591
Class: Metabolism > Lipid metabolism
